Reproductive meristem phase change

Organism: Pistacia vera
Source: Plant Reactome R-PVE-9608575; GO: vegetative to reproductive phase transition of meristem (GO:0010228)

Inferred computationally, by protein orthology, from the curated rice pathway; names of forms and residue numbers follow that pathway's proteins.

Part of: Reproductive structure development

Steps (the source gives no order; links and order are inferred where one step's product is used by another):

Step 1. Localization of GRF10
LOC116116947 [cytosol] → LOC116116947 [nucleoplasm]
Next: step 2

Step 2. GRF10:GIF1 complex formation
LOC116129080 + LOC116116947 → GRF10:GIF1 complex
Location: nucleoplasm
Where:
  GRF10:GIF1 complex = complex of LOC116129080, LOC116116947

Step 3. Localization of GRF6
Homologues of GRF6 [cytosol] → Homologues of GRF6 [nucleoplasm]
Where:
  Homologues of GRF6 = any of LOC116133720, LOC116139940, LOC116108640
Next: step 4

Step 4. GRF6:GIF1 complex formation
LOC116129080 + Homologues of GRF6 → GRF6:GIF1 complex
Location: nucleoplasm
Where:
  GRF6:GIF1 complex = complex of LOC116129080, Homologues of GRF6

Step 5. Localization of SPL17
LOC116145638 [cytosol] → LOC116145638 [nucleoplasm]

Step 6. Localization of IDS1
Homologues of IDS1 [cytosol] → Homologues of IDS1 [nucleoplasm]
Where:
  Homologues of IDS1 = any of LOC116110723, LOC116139330

Step 7. Localization of SNB
Homologues of IDS1 [cytosol] → Homologues of IDS1 [nucleoplasm]

Step 8. Localization of SPL14
LOC116145638 [cytosol] → LOC116145638 [nucleoplasm]

Step 9. Conversion of inactive cytokinin to active cytokinin
H2O + 9-ribosyl-trans-zeatin 5'-phosphate [cytosol] → trans-zeatin [cytosol] + D-ribose 5-phosphate [cytosol]
Enzyme or catalyst: LOC116143890 [cytosol], hydrolase activity, hydrolyzing N-glycosyl compounds (EC 3.2.2)
Where:
  D-ribose 5-phosphate = D-ribofuranose 5-phosphate(2-)

Step 10. Localization of AFB2
Homologues of AFB2 [cytosol] → Homologues of AFB like (LOC_Os11g31620) [nucleoplasm]
Where:
  Homologues of AFB2 = any of LOC116111259, LOC116130997
  Homologues of AFB like (LOC_Os11g31620) = any of LOC116111259, LOC116130997

Step 11. Localization of TIR1
EVM0004399 [cytosol] → EVM0004399 [nucleoplasm]

Genes (12): EVM0004399, LOC116108640, LOC116110723, LOC116111259, LOC116116947, LOC116129080, LOC116130997, LOC116133720, LOC116139330, LOC116139940, LOC116143890, LOC116145638